Pathway: Bacterial chemotaxis - Thermococcus indicus
KEGG pathway tic02030
Organism: Thermococcus indicus (Prokaryotes > Archaea > Methanobacteriota > Thermococcus)
Derived from the reference map by orthology, which does not show that the pathway is active here.
Class: Cellular Processes > Cell motility

Chemotaxis is the process by which cells sense chemical gradients in their environment and then move towards more favorable conditions. In chemotaxis, events at the receptors control autophosphorylation of the CheA histidine kinase, and the phosphohistidine is the substrate for the response regulator CheY, which catalyzes the transfer of the phosphoryl group to a conserved aspartate. The resulting CheY-P can interact with the switch mechanism in the motor. This interaction causes a change in behavior, such as in direction or speed of rotation of flagella.

Interactions and regulation (reference wiring, genes placed by orthology):
* FH039_10095 [cheA] activates FH039_10085 [cheY] and FH039_10090 [cheB] by phosphorylation.
* FH039_10090 [cheB] activates and inhibits FH039_00015 [mcp] group (FH039_00015 [mcp], FH039_02505 [mcp], FH039_02510 [mcp], FH039_07995 [mcp], FH039_10075 [mcp], FH039_10115 [mcp]) by demethylation.
* FH039_00015 [mcp] group activates the complex of FH039_10070 [cheW] + FH039_10095 [cheA].
* FH039_10085 [cheY] dissociates from FH039_10100 [cheC]/FH039_10105 [cheC].
* FH039_10100 [cheC]/FH039_10105 [cheC] binds FH039_10110 [cheD].
* FH039_10110 [cheD] activates FH039_00015 [mcp] group.
* FH039_10080 [cheR] activates and inhibits FH039_00015 [mcp] group by methylation.

Genes:
* FH039_00015: methyl-accepting chemotaxis protein [K03406]
* FH039_02505: HAMP domain-containing protein [K03406]
* FH039_02510: hypothetical protein [K03406]
* FH039_07995: methyl-accepting chemotaxis protein [K03406]
* FH039_10075: methyl-accepting chemotaxis protein [K03406]
* FH039_10115: HAMP domain-containing protein [K03406]
* FH039_10095: chemotaxis protein CheA [K03407; EC 2.7.13.3]
* FH039_10070: chemotaxis protein CheW [K03408]
* FH039_10085: response regulator [K03413]
* FH039_10100: chemotaxis protein CheC [K03410]
* FH039_10105: chemotaxis protein CheC [K03410]
* FH039_10090: chemotaxis response regulator protein-glutamate methylesterase [K03412; EC 3.1.1.61, 3.5.1.44]
* FH039_10110: chemotaxis protein CheD [K03411; EC 3.5.1.44]
* FH039_10080: protein-glutamate O-methyltransferase CheR [K00575; EC 2.1.1.80]
